# Efferocytosis - Monomorium pharaonis (pharaoh ant)
KEGG pathway mpha04148
Organism: Monomorium pharaonis (pharaoh ant) (Eukaryotes > Animals > Insects > Hymenoptera)
Derived from the reference map by orthology, which does not show that the pathway is active here.
Class: Cellular Processes > Transport and catabolism

Interactions and regulation (reference wiring, genes placed by orthology):
105836701 [ANO4] changes state to Phosphatidylserine.
105840218 [XKR4_6_7] changes state to Phosphatidylserine.
ATP8A/105833107 [ATP11] binds 105834300 [TMEM30].
ATP8A/105833107 [ATP11] changes state to Phosphatidylserine.
Prostaglandin E2 activates 105833653 [PTGER4].
105833653 [PTGER4] indirectly activates CrebB.
drpr binds 105828461 [GULP1].
105828461 [GULP1] activates Mtl/Rac1/105839779 [RAC1].
hop phosphorylates rl.
Dsor1 phosphorylates rl.
rl indirectly induces expression of SERCA.
SERCA indirectly inhibits CaMKII.
CaMKII phosphorylates 105835049 [P38].
105835049 [P38] phosphorylates MAPk-Ak2.
Crk activates 105836366 [DOCK1]/118648277 [DOCK1] by binding.
105836366 [DOCK1]/118648277 [DOCK1] activates Mtl/Rac1/105839779 [RAC1].
Ced-12 binds 105836366 [DOCK1]/118648277 [DOCK1].
Rab5 binds Vps8 group (Vps8, Vps11, Vps16A, dor, car).
Mkp3 inhibits rl.
NAD+ activates Sirt1.
Sirt1 activates exd.
Vps11 group (Vps11, Vps16A, dor, car, Vps39, lt) binds Rab7.

Genes:
105832229: caspase-1 isoform X1 [K04397; EC 3.4.22.60]
105836709: caspase-1 [K04397; EC 3.4.22.60]
105837700: caspase-1 isoform X1 [K04397; EC 3.4.22.60]
Sk2 (105836903): sphingosine kinase 2 [K04718; EC 2.7.1.91]
Tace (105839042): ADAM 17-like protease [K06059; EC 3.4.24.86]
105833729: LOW QUALITY PROTEIN: disintegrin and metalloproteinase domain-containing protein 10 [K06704; EC 3.4.24.81]
kuz (105837793): disintegrin and metalloproteinase domain-containing protein 10 isoform X1 [K06704; EC 3.4.24.81]
sima (105835939): uncharacterized protein LOC105835939 isoform X1 [K08268]
tgo (105833459): aryl hydrocarbon receptor nuclear translocator homolog isoform X1 [K09097]
hop (105833761): tyrosine-protein kinase hopscotch [K04447; EC 2.7.10.2]
rl (105840576): mitogen-activated protein kinase 1 [K04371; EC 2.7.11.24]
Dsor1 (105834200): dual specificity mitogen-activated protein kinase kinase dSOR1 isoform X1 [K04368; EC 2.7.12.2]
105833653: prostaglandin E2 receptor EP2 subtype isoform X1 [K04261]
CrebB (105831502): cyclic AMP-responsive element-binding protein 1 isoform X1 [K05870]
SERCA (105832227): calcium-transporting ATPase sarcoplasmic/endoplasmic reticulum type isoform X1 [K05853; EC 7.2.2.10]
CaMKII (105833893): calcium/calmodulin-dependent protein kinase type II alpha chain isoform X1 [K04515; EC 2.7.11.17]
105835049: mitogen-activated protein kinase p38b isoform X1 [K04441; EC 2.7.11.24]
MAPk-Ak2 (105837757): MAP kinase-activated protein kinase 2 [K04443; EC 2.7.11.1]
Mkp3 (105840331): dual specificity protein phosphatase Mpk3 [K04459; EC 3.1.3.16, 3.1.3.48]
105836701: anoctamin-4 isoform X1 [K19499]
105840218: XK-related protein 6 [K26811]
ATP8A (105828597): probable phospholipid-transporting ATPase IA isoform X1 [K14802; EC 7.6.2.1]
105833107: probable phospholipid-transporting ATPase IF isoform X1 [K26934; EC 7.6.2.1]
105834300: cell cycle control protein 50A isoform X1 [K26935]
Fak (105833444): uncharacterized protein LOC105833444 isoform X1 [K05725; EC 2.7.10.2]
Crk (105839206): adapter molecule Crk isoform X1 [K04438]
Ced-12 (105837579): engulfment and cell motility protein 1 [K12366]
105836366: dedicator of cytokinesis protein 1 isoform X1 [K13708]
118648277: LOW QUALITY PROTEIN: dedicator of cytokinesis protein 1-like [K13708]
Mtl (105833813): ras-related C3 botulinum toxin substrate 1 [K04392]
105839779: ras-like GTP-binding protein RhoL isoform X1 [K04392]
Rac1 (105840874): ras-related protein Rac1 isoform X1 [K04392]
105830557: calreticulin [K08057]
118644216: calreticulin-like [K08057]
drpr (105834310): protein draper isoform X1 [K24068]
105828461: PTB domain-containing engulfment adapter protein 1 [K23285]
Rab5 (105832744): ras-related protein Rab-5C [K07888]
Vps8 (105837829): vacuolar protein sorting-associated protein 8 homolog isoform X1 [K20178]
Vps11 (105831910): vacuolar protein sorting-associated protein 11 homolog [K20179]
Vps16A (105840136): vacuolar protein sorting-associated protein 16 homolog [K20180]
dor (105834671): vacuolar protein sorting-associated protein 18 homolog isoform X1 [K20181]
car (105840951): vacuolar protein sorting-associated protein 33A [K20182]
Rab14 (105829030): ras-related protein Rab-14 [K07881]
Vps39 (105834155): vam6/Vps39-like protein [K20183]
lt (105833172): vacuolar protein sorting-associated protein 41 homolog isoform X1 [K20184]
Rab7 (105828213): ras-related protein rab7 isoform X2 [K07897; EC 3.6.5.2]
arg (105839025): arginase, hepatic isoform X1 [K01476; EC 3.5.3.1]
105830052: ornithine decarboxylase isoform X2 [K01581; EC 4.1.1.17]
105830054: ornithine decarboxylase 2 [K01581; EC 4.1.1.17]
105833250: ornithine decarboxylase 1 [K01581; EC 4.1.1.17]
105836938: ornithine decarboxylase 1 [K01581; EC 4.1.1.17]
whd (105841151): carnitine O-palmitoyltransferase 1, muscle isoform isoform X1 [K08765; EC 2.3.1.21]
RFeSP (105838665): cytochrome b-c1 complex subunit Rieske, mitochondrial [K00411; EC 7.1.1.8]
105839935: cytochrome b-c1 complex subunit Rieske, mitochondrial [K00411; EC 7.1.1.8]
Sirt1 (105839964): NAD-dependent protein deacetylase sirtuin-1 [K11411; EC 2.3.1.286]
exd (105838247): homeobox protein extradenticle isoform X1 [K09355]
105830124: lipase 3 [K01052; EC 3.1.1.13]
105831063: lipase 3 [K01052; EC 3.1.1.13]
105832066: lipase 3 isoform X1 [K01052; EC 3.1.1.13]
105832948: lipase 3 [K01052; EC 3.1.1.13]
105833014: lipase 3 [K01052; EC 3.1.1.13]
105833176: lipase 3 [K01052; EC 3.1.1.13]
105835374: lipase 3 [K01052; EC 3.1.1.13]
105836850: lipase 3 isoform X1 [K01052; EC 3.1.1.13]
105837028: lipase 3 [K01052; EC 3.1.1.13]
105837534: lipase 3 isoform X3 [K01052; EC 3.1.1.13]
105837535: lipase 3 [K01052; EC 3.1.1.13]
105840237: lipase 3 isoform X2 [K01052; EC 3.1.1.13]
105838836: phospholipase A2 group XV isoform X1 [K06129; EC 3.1.1.5]
105829677: solute carrier family 2, facilitated glucose transporter member 1 isoform X1 [K07299]
Glut1 (105830790): glucose transporter type 1 isoform X1 [K07299]
105832205: solute carrier family 2, facilitated glucose transporter member 1 isoform X2 [K07299]
105836746: tyrosine-protein phosphatase corkscrew [K07293; EC 3.1.3.48]
